Ascorbate and aldarate metabolism - Mercurialis annua (annual mercury)
KEGG pathway mean00053
Organism: Mercurialis annua (annual mercury) (Eukaryotes > Plants > Eudicots > Spurge family)
Derived from the reference map by orthology, which does not show that the pathway is active here.
Only part of this genome's gene assignments is listed here.
Class: Metabolism > Carbohydrate metabolism

Ascorbate biosynthesis, plants, fructose-6P => ascorbate (module M00114, complete in this genome)
1. D-Fructose 6-phosphate => D-Mannose 6-phosphate. D-Mannose 6-phosphate <=> D-Fructose 6-phosphate (R00772, EC 5.3.1.8). Catalysed by mannose-6-phosphate isomerase: 126679577.
2. D-Mannose 6-phosphate <=> D-Mannose 1-phosphate (R01818, EC 5.4.2.8). Catalysed by phosphomannomutase: 126654151.
3. D-Mannose 1-phosphate => GDP-mannose. GTP + D-Mannose 1-phosphate <=> Diphosphate + GDP-mannose (R00885, EC 2.7.7.13). Catalysed by mannose-1-phosphate guanylyltransferase: 126660768, 126671011, 126674154.
4. GDP-mannose <=> GDP-L-galactose (R00889, EC 5.1.3.18). Catalysed by GDP-D-mannose 3', 5'-epimerase: 126673587.
5. GDP-L-galactose => beta-L-Galactose 1-phosphate. GDP-L-galactose + D-Mannose 1-phosphate <=> beta-L-Galactose 1-phosphate + GDP-mannose (R07678, EC 2.7.7.69). Catalysed by GDP-L-galactose phosphorylase: 126667554, 126671813.
6. beta-L-Galactose 1-phosphate => L-Galactose. beta-L-Galactose 1-phosphate + H2O <=> L-Galactose + Orthophosphate (R07674, EC 3.1.3.93). Catalysed by inositol-phosphate phosphatase / L-galactose 1-phosphate phosphatase: 126664668; inositol-phosphate phosphatase / L-galactose 1-phosphate phosphatase / histidinol-phosphatase: 126683119.
7. L-Galactose => L-Galactono-1,4-lactone. L-Galactose + NAD+ <=> L-Galactono-1,4-lactone + NADH + H+ (R07675, EC 1.1.1.316). Catalysed by L-galactose dehydrogenase: 126662160.
8. L-Galactono-1,4-lactone => Ascorbate. L-Galactono-1,4-lactone + 2 Ferricytochrome c <=> Ascorbate + 2 Ferrocytochrome c + 2 H+ (R00640, EC 1.3.2.3). Catalysed by L-galactono-1,4-lactone dehydrogenase: 126676808.

UDP-GlcA biosynthesis, myo-inositol => GlcA => UDP-GlcA (module M00994, complete in this genome)
1. myo-Inositol => D-Glucuronate. myo-Inositol + Oxygen <=> D-Glucuronate + H2O (R01184, EC 1.13.99.1). Catalysed by inositol oxygenase: 126666746, 126680594.
2. D-Glucuronate <=> D-Glucuronate 1-phosphate. ATP + D-Glucuronate <=> ADP + D-Glucuronate 1-phosphate (R01476, EC 2.7.1.43). Catalysed by glucuronokinase: 126675442.
3. D-Glucuronate 1-phosphate => UDP-glucuronate. UTP + D-Glucuronate 1-phosphate <=> Diphosphate + UDP-glucuronate (R01381, EC 2.7.7.64). Catalysed by UDP-sugar pyrophosphorylase: 126673921, 126676147.

UDP-GlcA/GalA biosynthesis, UDP-Glc => UDP-GlcA => UDP-GalA (module M00999, complete in this genome)
1. UDP-glucose => UDP-glucuronate. UDP-glucose + H2O + 2 NAD+ <=> UDP-glucuronate + 2 NADH + 2 H+ (R00286, EC 1.1.1.22). Catalysed by UDPglucose 6-dehydrogenase: 126654135, 126677546, 126687362.
2. UDP-glucuronate <=> UDP-D-galacturonate (R01385, EC 5.1.3.6). Catalysed by UDP-glucuronate 4-epimerase: 126668816, 126669799, 126674280, 126677751, 126686570.

Further reactions
- D-Glucuronate <=> L-Gulonate. L-Gulonate + NADP+ <=> D-Glucuronate + NADPH + H+ (R01481, EC 1.1.1.2). Catalysed by alcohol dehydrogenase (NADP+): 126661034, 126669240, 126687651.
- L-Gulono-1,4-lactone => L-xylo-Hexulonolactone. L-Gulono-1,4-lactone + Oxygen <=> L-xylo-Hexulonolactone + Hydrogen peroxide (R03184, EC 1.1.3.8). Catalysed by L-gulonolactone oxidase: 126653405, 126685927.
- D-Glucuronolactone <=> D-Glucarate. D-Glucuronolactone + NAD+ + 2 H2O <=> D-Glucarate + NADH + H+ (R02957, EC 1.2.1.3). Catalysed by aldehyde dehydrogenase (NAD+): 126655868, 126657061, 126668842, 126672105, 126673709, 126676884, 130014452; aldehyde dehydrogenase family 7 member A1: 126682159.
- 2,5-Dioxopentanoate <=> 2-Oxoglutarate. 2,5-Dioxopentanoate + NADP+ + H2O <=> 2-Oxoglutarate + NADPH + H+ (R00264, EC 1.2.1.3). Catalysed by aldehyde dehydrogenase (NAD+): 126655868, 126657061, 126668842, 126672105, 126673709, 126676884, 130014452.
- Ascorbate => Dehydroascorbate. Oxygen + 2 Ascorbate <=> 2 Dehydroascorbate + 2 H2O (R00068, EC 1.10.3.3). Catalysed by L-ascorbate oxidase: 126665949, 126666812, 126670768.
- Dehydroascorbate <=> Ascorbate. Dehydroascorbate + 2 Glutathione <=> Glutathione disulfide + Ascorbate (R01108, EC 1.8.5.1). Catalysed by glutathione dehydrogenase/transferase: 126660773, 126661381, 126679046.
- Monodehydroascorbate => Ascorbate. NAD+ + 2 Ascorbate <=> NADH + 2 Monodehydroascorbate + H+ (R00095, EC 1.6.5.4). Catalysed by monodehydroascorbate reductase (NADH): 126673909, 126677306, 126678446.
- Ascorbate => Dehydroascorbate. Ascorbate + 2 Ferricytochrome c <=> Dehydroascorbate + 2 Ferrocytochrome c + 2 H+ (R07679, EC 1.3.2.3). Catalysed by L-galactono-1,4-lactone dehydrogenase: 126676808.
- Ascorbate => Monodehydroascorbate. 2 Ascorbate + Hydrogen peroxide <=> 2 Monodehydroascorbate + 2 H2O (R09540, EC 1.11.1.11). Catalysed by L-ascorbate peroxidase: 126660185, 126663540, 126664550, 126664551, 126666904, 126678546, 126680057.
- GDP-mannose <=> GDP-L-gulose (R07672, EC 5.1.3.18). Catalysed by GDP-D-mannose 3', 5'-epimerase: 126673587.
- GDP-L-gulose <=> GDP-L-galactose (R07673, EC 5.1.3.-). Catalysed by GDP-D-mannose 3', 5'-epimerase: 126673587.
- L-Galactonate <=> D-Galacturonate. L-Galactonate + NADP+ <=> D-Galacturonate + NADPH + H+ (R07676, EC 1.1.1.365). Catalysed by D-galacturonate reductase: 126680207.

Modules complete in this genome
- Ascorbate biosynthesis, plants, fructose-6P => ascorbate (M00114)
- UDP-GlcA/GalA biosynthesis, UDP-Glc => UDP-GlcA => UDP-GalA (M00999)
- UDP-GlcA biosynthesis, myo-inositol => GlcA => UDP-GlcA (M00994)
